Organism: Mus musculus (translated from human by orthology)
Evidence: text mining, prediction, high-throughput screens or automatic expansion of pathway diagrams; not curated as such by hand

Text-mined or predicted regulation:
Nr5a1 (Steroidogenic factor 1) induces transcription of [this gene product] [ExTRI; PMID 21757499]
Pax6 (Paired box protein Pax-6) induces transcription of [this gene product] [ExTRI; PMID 20082710]
Transcription factors without a cited paper, each regulates transcription of [this gene product]: Cebpa, Ctcf, Egr1, Esr1, Fos, Foxa1, Hnf4a, Sox2, Stat1, Tfap2c [PAZAR, DoRothEA confidence D]; Kdm5b, Pcgf2, Zhx1 [ReMap, DoRothEA confidence D]; Prdm14 [PAZAR, ReMap, DoRothEA confidence B]

Target: Cyp26b1
Identifier: Q811W2
Protein name: Cytochrome P450 26B1